Lipoprotein biosynthesis (N-acyl transfer) in Polaribacter porphyrae

Class: Protein modification. Proteins placed by automatic annotation (unreviewed entries).

Member: apolipoprotein N-acyltransferase (EC 2.3.1.269). Genes: lnt (BTO18_14255, A0A2S7WRP4)
  N-terminal S-1,2-diacyl-sn-glyceryl-L-cysteinyl-[lipoprotein] + a glycerophospholipid = N-acyl-S-1,2-diacyl-sn-glyceryl-L-cysteinyl-[lipoprotein] + a 2-acyl-sn-glycero-3-phospholipid + H(+) [RHEA:48228]
